Pathway: Homologous recombination - Micromonas commoda
KEGG pathway mis03440
Organism: Micromonas commoda (Eukaryotes > Plants > Green algae > Mamiellophyceae)
The steps and any description are KEGG's general ones. This genome's genes are matched to them by orthology.
Class: Genetic Information Processing > Replication and repair

Homologous recombination (HR) is essential for the accurate repair of DNA double-strand breaks (DSBs), potentially lethal lesions. HR takes place in the late S-G2 phase of the cell cycle and involves the generation of a single-stranded region of DNA, followed by strand invasion, formation of a Holliday junction, DNA synthesis using the intact strand as a template, branch migration and resolution. It is investigated that RecA/Rad51 family proteins play a central role. The breast cancer susceptibility protein Brca2 and the RecQ helicase BLM (Bloom syndrome mutated) are tumor suppressors that maintain genome integrity, at least in part, through HR.

## Interactions and regulation (reference wiring, genes placed by orthology)
MICPUN_59626 [BRIP1] binds MICPUN_56049 [TOPBP1]/MICPUN_60649 [TOPBP1].

## Genes
MICPUN_104126: predicted protein [K02335; EC 2.7.7.7]
MRE11 (MICPUN_61359): Mre11 DNA repair/recombination protein [K10865]
MICPUN_59626: predicted protein [K15362; EC 5.6.2.3]
MICPUN_56049: predicted protein [K10728]
MICPUN_60649: predicted protein [K10728]
MICPUN_57984: predicted protein [K10881]
MICPUN_105511: predicted protein [K07466]
MICPUN_57417: hypothetical protein [K07466]
MICPUN_101095: predicted protein [K10739]
MICPUN_107716: predicted protein [K10740]
RAD51A (MICPUN_112646): Rad51 DNA recombinase 1 [K04482]
RAD51B (MICPUN_64031): Rad51 DNA recombinase 2 [K10869]
RAD51C (MICPUN_114025): Rad51 DNA recombinase 3 [K10870]
RAD51D (MICPUN_96417): Rad51 DNA recombinase 4 [K10871]
XRCC3 (MICPUN_61644): XRCC3 DNA recombinase [K10880]
RAD54 (MICPUN_60933): SNF2 super family [K10875; EC 5.6.2.-]
MICPUN_58699: SNF2 super family [K10877; EC 5.6.2.-]
RAD54B (MICPUN_99013): SNF2 super family [K10877; EC 5.6.2.-]
MICPUN_97378: predicted protein [K02327; EC 2.7.7.7]
MICPUN_86679: predicted protein [K02328]
MICPUN_60841: predicted protein [K03504]
MICPUN_98861: predicted protein [K03505]
MICPUN_79030: predicted protein [K03165; EC 5.6.2.1]
MICPUN_79081: predicted protein [K03165; EC 5.6.2.1]
mus81 (MICPUN_96848): ercc4-like protein [K08991; EC 3.1.22.-]
